Citrate cycle (TCA cycle) - Terrirhizobium terrae
KEGG pathway asit00020
Organism: Terrirhizobium terrae (Prokaryotes > Bacteria > Alphaproteobacteria > Terrirhizobium)
Genes are placed on KEGG's reference pathway by orthology. The organism may not use every step.
Class: Metabolism > Carbohydrate metabolism

[Citrate cycle, first carbon oxidation, oxaloacetate => 2-oxoglutarate (module M00010, complete in this genome)]
Step 1: Oxaloacetate + Acetyl-CoA <=> Citrate. Citrate + CoA <=> Acetyl-CoA + H2O + Oxaloacetate (R00351, EC 2.3.3.1). Catalysed by citrate synthase: N7E02_25420.
Step 2: Citrate <=> Isocitrate. Citrate <=> cis-Aconitate + H2O (R01325, EC 4.2.1.3). Catalysed by aconitate hydratase A / 2-methylisocitrate dehydratase: acnA (N7E02_13270). Then: Isocitrate <=> cis-Aconitate + H2O (R01900, EC 4.2.1.3). Catalysed by aconitate hydratase A / 2-methylisocitrate dehydratase: acnA. Alternatively: Citrate <=> Isocitrate (R01324, EC 4.2.1.3). Catalysed by aconitate hydratase A / 2-methylisocitrate dehydratase: acnA.
Step 3: Isocitrate => 2-Oxoglutarate. Isocitrate + NADP+ <=> Oxalosuccinate + NADPH + H+ (R01899, EC 1.1.1.42). Catalysed by isocitrate dehydrogenase: N7E02_24650. Then: Oxalosuccinate <=> 2-Oxoglutarate + CO2 (R00268, EC 1.1.1.42). Catalysed by isocitrate dehydrogenase: N7E02_24650. Alternatively: Isocitrate + NADP+ <=> 2-Oxoglutarate + CO2 + NADPH + H+ (R00267, EC 1.1.1.42). Catalysed by isocitrate dehydrogenase: N7E02_24650.

[Citrate cycle (TCA cycle, Krebs cycle) (module M00009, partly present)]
Step 1: Acetyl-CoA + Oxaloacetate <=> Citrate. Reaction R00351 (N7E02_25420), as in step 1 of module M00010.
Step 2: Citrate <=> Isocitrate. Reaction R01325 (acnA), as in step 2 of module M00010. Then: Reaction R01900 (acnA), as in step 2 of module M00010. Alternatively: Reaction R01324 (acnA), as in step 2 of module M00010.
Step 3: Isocitrate => 2-Oxoglutarate. Reaction R01899 (N7E02_24650), as in step 3 of module M00010. Then: Reaction R00268 (N7E02_24650), as in step 3 of module M00010. Alternatively: Reaction R00267 (N7E02_24650), as in step 3 of module M00010.
Step 4: 2-Oxoglutarate + Enzyme N6-(lipoyl)lysine => [Dihydrolipoyllysine-residue succinyltransferase] S-succinyldihydrolipoyllysine. 2-Oxoglutarate + Thiamin diphosphate <=> 3-Carboxy-1-hydroxypropyl-ThPP + CO2 (R00621, EC 1.2.4.2). Catalysed by 2-oxoglutarate dehydrogenase E1 component: N7E02_12985. Then: 3-Carboxy-1-hydroxypropyl-ThPP + Enzyme N6-(lipoyl)lysine <=> [Dihydrolipoyllysine-residue succinyltransferase] S-succinyldihydrolipoyllysine + Thiamin diphosphate (R03316, EC 1.2.4.2). Catalysed by 2-oxoglutarate dehydrogenase E1 component: N7E02_12985. Alternatively: 2-Oxoglutarate + Enzyme N6-(lipoyl)lysine <=> [Dihydrolipoyllysine-residue succinyltransferase] S-succinyldihydrolipoyllysine + CO2 (R01700, EC 1.2.4.2). Catalysed by 2-oxoglutarate dehydrogenase E1 component: N7E02_12985.
Step 5: [Dihydrolipoyllysine-residue succinyltransferase] S-succinyldihydrolipoyllysine <=> Succinyl-CoA + Enzyme N6-(dihydrolipoyl)lysine. Reaction R02570. No gene is listed for this step.
Step 6: Enzyme N6-(dihydrolipoyl)lysine <=> Enzyme N6-(lipoyl)lysine. Enzyme N6-(dihydrolipoyl)lysine + NAD+ <=> Enzyme N6-(lipoyl)lysine + NADH + H+ (R07618, EC 1.8.1.4). Catalysed by dihydrolipoyl dehydrogenase: lpdA (N7E02_12970), lpdA (N7E02_27030).
Step 7: Succinyl-CoA <=> Succinate. ATP + Succinate + CoA <=> ADP + Orthophosphate + Succinyl-CoA (R00405, EC 6.2.1.5). Catalysed by succinyl-CoA synthetase alpha subunit: sucD (N7E02_12995). Alternatively: Succinyl-CoA + Acetate <=> Acetyl-CoA + Succinate (R10343, EC 2.8.3.18). Catalysed by succinyl-CoA:acetate CoA-transferase: N7E02_00950.
Step 8: Succinate <=> Fumarate. Quinone + Succinate <=> Hydroquinone + Fumarate (R02164, EC 1.3.5.1). Catalysed by succinate dehydrogenase flavoprotein subunit: sdhA (N7E02_13035); succinate dehydrogenase iron-sulfur subunit: N7E02_13020; succinate dehydrogenase cytochrome b subunit: sdhC (N7E02_13045); succinate dehydrogenase membrane anchor subunit: sdhD (N7E02_13040).
Step 9: Fumarate <=> (S)-Malate. Reaction R01082. No gene is listed for this step.
Step 10: (S)-Malate <=> Oxaloacetate. (S)-Malate + NAD+ <=> Oxaloacetate + NADH + H+ (R00342, EC 1.1.1.37). Catalysed by malate dehydrogenase: mdh (N7E02_13005).

[Further reactions]
* Pyruvate + Thiamin diphosphate => 2-(alpha-Hydroxyethyl)thiamine diphosphate. Pyruvate + Thiamin diphosphate <=> 2-(alpha-Hydroxyethyl)thiamine diphosphate + CO2 (R00014, EC 1.2.4.1). Catalysed by pyruvate dehydrogenase E1 component subunit alpha: pdhA (N7E02_27055).
* 2-(alpha-Hydroxyethyl)thiamine diphosphate + Enzyme N6-(lipoyl)lysine <=> [Dihydrolipoyllysine-residue acetyltransferase] S-acetyldihydrolipoyllysine + Thiamin diphosphate (R03270, EC 1.2.4.1). Catalysed by pyruvate dehydrogenase E1 component subunit alpha: pdhA.
* [Dihydrolipoyllysine-residue acetyltransferase] S-acetyldihydrolipoyllysine <=> Acetyl-CoA + Enzyme N6-(dihydrolipoyl)lysine. Acetyl-CoA + Enzyme N6-(dihydrolipoyl)lysine <=> CoA + [Dihydrolipoyllysine-residue acetyltransferase] S-acetyldihydrolipoyllysine (R02569, EC 2.3.1.12). Catalysed by pyruvate dehydrogenase E2 component (dihydrolipoyllysine-residue acetyltransferase): N7E02_27045.
* Oxaloacetate => Phosphoenolpyruvate. ATP + Oxaloacetate <=> ADP + Phosphoenolpyruvate + CO2 (R00341, EC 4.1.1.49). Catalysed by phosphoenolpyruvate carboxykinase (ATP): N7E02_15320.
* Pyruvate => Oxaloacetate. ATP + Pyruvate + HCO3- <=> ADP + Orthophosphate + Oxaloacetate (R00344, EC 6.4.1.1). Catalysed by pyruvate carboxylase: pyc (N7E02_13650).

[Modules complete in this genome]
* Citrate cycle, first carbon oxidation, oxaloacetate => 2-oxoglutarate (M00010)
